Nucleotide excision repair - Flagellimonas aurea
KEGG pathway faw03420
Organism: Flagellimonas aurea (Prokaryotes > Bacteria > Bacteroidota > Flagellimonas)
Derived from the reference map by orthology, which does not show that the pathway is active here.
Only part of this genome's gene assignments is listed here.
Class: Genetic Information Processing > Replication and repair

Nucleotide excision repair (NER) is a mechanism to recognize and repair bulky DNA damage caused by compounds, environmental carcinogens, and exposure to UV-light. In humans hereditary defects in the NER pathway are linked to at least three diseases: xeroderma pigmentosum (XP), Cockayne syndrome (CS), and trichothiodystrophy (TTD). The repair of damaged DNA involves at least 30 polypeptides within two different sub-pathways of NER known as transcription-coupled repair (TCR-NER) and global genome repair (GGR-NER). TCR refers to the expedited repair of lesions located in the actively transcribed strand of genes by RNA polymerase II (RNAP II). In GGR-NER the first step of damage recognition involves XPC-hHR23B complex together with XPE complex (in prokaryotes, uvrAB complex). The following steps of GGR-NER and TCR-NER are similar.

Genes
- ligA (ABWH94_11560): DNA ligase (NAD+) [K01972; EC 6.5.1.2]
- polA (ABWH94_01125): DNA polymerase I [K02335; EC 2.7.7.7]
- uvrB (ABWH94_09340): excinuclease ABC subunit B [K03702]
- mfd (ABWH94_02020): transcription-repair coupling factor (superfamily II helicase) [K03723; EC 5.6.2.4]
